glycine biosynthesis III in Chlorella ohadii
Subsystem of Chlorella Ohadii GEM (fayazsoleymani/c_ohadii_GEM), a genome-scale metabolic model of Chlorella ohadii. It holds 3 reactions and 5 genes.
The model file names no subsystems; reactions are grouped by the subsystem or pathway that their identifiers have in BiGG, VMH, KEGG or MetaCyc, so a group may be only a fragment of its pathway.

1. tRXN_UDP_ch_mi
   UDP [chloroplast] → UDP [mitochondrion]

2. glutamate dehydrogenase (NADP-dependent);glutamate dehydrogenase 1 (NADP-dependent);L-glutamate:NADP+ oxidoreductase (deaminating);glutamate dehydrogenase 2 (NADP-dependent), EC 1.4.1.4
   2-oxoglutarate + ammonium + NADPH + H+ → NADP+ + H2O + L-glutamate  (cytoplasm)
   Genes: KAI7836555.1 or KAI7837766.1 or KAI7840204.1 or KAI7843170.1
   KEGG R00248

3. sucrose synthase, EC 2.4.1.13
   beta-D-fructofuranose [cytoplasm] + UDP-alpha-D-glucose [cytoplasm] + 4.84316e-05 prot_KAI7840075.1 [0] → sucrose [cytoplasm] + UDP [cytoplasm] + H+ [cytoplasm]
   Genes: KAI7844549.1 Closed in the default model.

Genes: KAI7836555.1, KAI7837766.1, KAI7840204.1, KAI7843170.1, KAI7844549.1